Pathway: Phagosome - Argopecten irradians (bay scallop)
KEGG pathway airr04145
Organism: Argopecten irradians (bay scallop) (Eukaryotes > Animals > other Protostomes > Mollusks)
Derived from the reference map by orthology, which does not show that the pathway is active here.
Class: Cellular Processes > Transport and catabolism

Phagocytosis is the process of taking in relatively large particles by a cell, and is a central mechanism in the tissue remodeling, inflammation, and defense against infectious agents. A phagosome is formed when the specific receptors on the phagocyte surface recognize ligands on the particle surface. After formation, nascent phagosomes progressively acquire digestive characteristics. This maturation of phagosomes involves regulated interaction with the other membrane organelles, including recycling endosomes, late endosomes and lysosomes. The fusion of phagosomes and lysosomes releases toxic products that kill most bacteria and degrade them into fragments. However, some bacteria have strategies to escape the bactericidal mechanisms associated with phagocytosis and survive within host phagocytes.

Interactions and regulation (reference wiring, genes placed by orthology)
- The complex of 138336857 [EEA1] + 138310505 [RAB5B] binds 138333410 [PIK3C3].
- The complex of 138319247 [DYNC1H] group (138319247 [DYNC1H], 138328521 [DYNC2H], 138321292 [DYNC1I], 138315112 [DYNC1LI]) + 138336167 [RAB7A] binds the complex of 138309106 [TUBA] group (138309106 [TUBA], 138314837 [TUBA], 138314838 [TUBA], 138316011 [TUBA], 138316012 [TUBA], 138316013 [TUBA], 138316023 [TUBA], 138321731 [TUBA], 138323240 [TUBA], 138323241 [TUBA]) + 138306908 [TUBB] group (138306908 [TUBB], 138306909 [TUBB], 138306910 [TUBB], 138306912 [TUBB], 138306913 [TUBB], 138306914 [TUBB], 138306915 [TUBB], 138306916 [TUBB], 138306917 [TUBB], 138306918 [TUBB], 138306988 [TUBB], 138307358 [TUBB], 138308319 [TUBB], 138308320 [TUBB], 138308338 [TUBB], 138324844 [TUBB], 138325005 [TUBB], 138328118 [TUBB], 138328560 [TUBB], 138336182 [TUBB]).
- 138309106 [TUBA] group binds 138306908 [TUBB] group.

Genes
- 138324800: tyrosine-protein kinase SYK-like isoform X1 [K05855; EC 2.7.10.2]
- 138325892: syntaxin-7-like isoform X1 [K08488]
- 138329268: syntaxin-7-like [K08488]
- 138304757: actin, cytoplasmic-like [K05692]
- 138304758: actin-6-like [K05692]
- 138311687: LOW QUALITY PROTEIN: actin, cytoplasmic A3-like [K05692]
- 138317873: actin, cytoplasmic-like [K05692]
- 138319002: actin CyI, cytoplasmic [K05692]
- 138320521: actin, adductor muscle [K05692]
- 138323154: actin-5 [K05692]
- 138323838: actin, cytoplasmic 1-like [K05692]
- 138325551: LOW QUALITY PROTEIN: actin, cytoplasmic-like [K05692]
- 138325555: actin-5-like isoform X1 [K05692]
- 138325556: actin-2 [K05692]
- 138325557: actin-5-like [K05692]
- 138321350: dynamin-1-like isoform X1 [K01528; EC 3.6.5.5]
- 138335279: syntaxin-18-like [K08492]
- 138321406: vesicle-trafficking protein SEC22b-like [K08517]
- 138318359: phosphatidylinositol 4,5-bisphosphate 3-kinase catalytic subunit alpha isoform-like isoform X1 [K00922; EC 2.7.1.153]
- 138320646: phosphatidylinositol 4,5-bisphosphate 3-kinase catalytic subunit beta isoform-like [K00922; EC 2.7.1.153]
- 138324776: phosphatidylinositol 3-kinase regulatory subunit alpha-like isoform X1 [K02649]
- 138324819: phosphatidylinositol 3-kinase regulatory subunit gamma-like [K02649]
- 138321567: GTPase-activating protein and VPS9 domain-containing protein 1-like isoform X1 [K27566]
- 138332336: rab5 GDP/GTP exchange factor-like [K20131]
- 138310505: ras-related protein Rab-5C-like [K07888]
- 138336857: early endosome antigen 1-like isoform X1 [K12478]
- 138333410: phosphatidylinositol 3-kinase catalytic subunit type 3-like isoform X1 [K00914; EC 2.7.1.137]
- 138323456: hepatocyte growth factor-regulated tyrosine kinase substrate-like isoform X1 [K12182]
- 138317243: V-type proton ATPase catalytic subunit A [K02145; EC 7.1.2.2]
- 138335221: V-type proton ATPase subunit B [K02147]
- 138330020: V-type proton ATPase subunit C 1-A-like [K02148]
- 138318559: V-type proton ATPase subunit D-like [K02149]
- 138329413: V-type proton ATPase subunit E-like [K02150]
- 138320810: V-type proton ATPase subunit F-like [K02151]
- 138321355: V-type proton ATPase subunit G 1-like [K02152]
- 138334726: V-type proton ATPase subunit e-like [K02153]
- 138320633: V-type proton ATPase 116 kDa subunit a 1-like isoform X1 [K02154]
- 138324032: V-type proton ATPase 116 kDa subunit a 1-like isoform X1 [K02154]
- 138316201: V-type proton ATPase subunit d-like [K02146]
- 138309759: V-type proton ATPase subunit H-like [K02144]
- 138327476: V-type proton ATPase 16 kDa proteolipid subunit c-like [K02155]
- 138327711: V-type proton ATPase 21 kDa proteolipid subunit c''-like [K03661]
- 138327712: V-type proton ATPase 21 kDa proteolipid subunit c''-like [K03661]
- 138336911: V-type proton ATPase subunit S1-like [K03662]
- 138336104: vacuolar fusion protein MON1 homolog A-like [K20195]
- 138323018: vacuolar fusion protein CCZ1 homolog isoform X1 [K27045]
- 138336167: ras-related protein Rab-7a [K07897; EC 3.6.5.2]
- 138308650: LOW QUALITY PROTEIN: oxysterol-binding protein-related protein 2-like [K20174]
- 138308926: oxysterol-binding protein-related protein 1-like isoform X1 [K20174]
- 138319247: cytoplasmic dynein 1 heavy chain 1-like isoform X1 [K10413]
- 138328521: cytoplasmic dynein 2 heavy chain 1-like isoform X1 [K10414]
- 138321292: cytoplasmic dynein 1 intermediate chain 2-like isoform X1 [K10415]
- 138315112: cytoplasmic dynein 1 light intermediate chain 2-like isoform X1 [K10416]
- 138319724: cytoplasmic dynein 2 light intermediate chain 1-like [K10417]
- 138331983: dynein light chain 2, cytoplasmic [K10418]
- 138331984: dynein light chain 2, cytoplasmic [K10418]
- 138335436: dynein light chain 1, cytoplasmic-like [K10418]
- 138315478: dynein light chain roadblock-type 2-like isoform X1 [K10419]
- 138330040: dynein light chain roadblock-type 2-like [K10419]
- 138329644: dynein light chain Tctex-type 1 [K10420]
- 138334645: dynactin subunit 1-like [K04648]
- 138314745: dynactin subunit 2-A-like [K10424]
- 138333502: dynactin subunit 3-like [K10425]
- 138323009: dynactin subunit 4-like [K10426]
- 138321577: dynactin subunit 6-like [K10428]
- 138334973: alpha-centractin [K16575]
- 138319846: actin-related protein 10-like [K16576]
- 138309106: tubulin alpha chain-like [K07374]
- 138314837: tubulin alpha-1A chain-like [K07374]
- 138314838: tubulin alpha-1A chain isoform X1 [K07374]
- 138316011: tubulin alpha-1 chain-like [K07374]
- 138316012: tubulin alpha-1A chain-like [K07374]
- 138316013: tubulin alpha-1A chain-like [K07374]
- 138316023: tubulin alpha chain [K07374]
- 138321731: tubulin alpha chain, testis-specific [K07374]
- 138323240: tubulin alpha-1A chain-like [K07374]
- 138323241: tubulin alpha-1A chain-like [K07374]
- 138306908: tubulin beta chain-like isoform X1 [K07375]
- 138306909: tubulin beta chain-like [K07375]
- 138306910: tubulin beta chain-like [K07375]
- 138306912: tubulin beta chain-like isoform X1 [K07375]
- 138306913: tubulin beta chain [K07375]
- 138306914: tubulin beta chain-like [K07375]
- 138306915: tubulin beta chain-like [K07375]
- 138306916: tubulin beta chain-like [K07375]
- 138306917: tubulin beta chain-like [K07375]
- 138306918: tubulin beta-4B chain [K07375]
- 138306988: tubulin beta-4B chain-like [K07375]
- 138307358: tubulin beta-2 chain-like [K07375]
- 138308319: tubulin beta-4B chain-like isoform X1 [K07375]
- 138308320: tubulin beta chain-like [K07375]
- 138308338: tubulin beta-4B chain-like [K07375]
- 138324844: tubulin beta chain-like [K07375]
- 138325005: tubulin beta-4B chain-like [K07375]
- 138328118: tubulin beta-4B chain-like [K07375]
- 138328560: tubulin beta-4B chain-like isoform X1 [K07375]
- 138336182: tubulin beta-1 chain-like [K07375]
- 138318480: vam6/Vps39-like protein isoform X1 [K20183]
- 138309505: vacuolar protein sorting-associated protein 11 homolog isoform X1 [K20179]
- 138314939: vacuolar protein sorting-associated protein 41 homolog [K20184]
- 138320596: vacuolar protein sorting-associated protein 16 homolog [K20180]
- 138329563: vacuolar protein sorting-associated protein 18 homolog isoform X1 [K20181]
- 138331474: vacuolar protein sorting-associated protein 33A-like isoform X1 [K20182]
- 138307550: lysosome-associated membrane glycoprotein 1-like [K06528]
- 138309273: LOW QUALITY PROTEIN: 1-phosphatidylinositol 3-phosphate 5-kinase-like [K00921; EC 2.7.1.150]
- 138314356: uncharacterized protein [K10089]
- 138314522: cation-dependent mannose-6-phosphate receptor-like [K10089]
- 138320019: cation-dependent mannose-6-phosphate receptor-like [K10089]
- 138321877: cation-dependent mannose-6-phosphate receptor-like isoform X1 [K10089]
- 138331803: nitric oxide synthase, salivary gland-like isoform X1 [K13240; EC 1.14.13.39]
- 138307482: myeloperoxidase-like [K10789; EC 1.11.2.2]
- 138322323: peroxidase-like protein [K10789; EC 1.11.2.2]
- 138305965: procathepsin L-like [K01365; EC 3.4.22.15]
- 138305982: procathepsin L-like [K01365; EC 3.4.22.15]
- 138306029: cathepsin L-like [K01365; EC 3.4.22.15]
- 138306135: procathepsin L-like [K01365; EC 3.4.22.15]
- 138328838: procathepsin L-like [K01365; EC 3.4.22.15]
- 138329730: procathepsin L-like [K01365; EC 3.4.22.15]
- 138336523: procathepsin L-like [K01365; EC 3.4.22.15]
- 138308956: cathepsin B-like [K01363; EC 3.4.22.1]
- 138309528: cathepsin B-like [K01363; EC 3.4.22.1]
- 138329479: lysosomal aspartic protease-like isoform X1 [K01379; EC 3.4.23.5]
- 138336127: protein transport protein Sec61 subunit alpha [K10956]
- 138310342: protein transport protein Sec61 subunit beta-like [K09481]
- 138325165: calreticulin-like [K08057]
- 138313661: calnexin-like [K08054]
- 138327985: calnexin-like isoform X1 [K08054]
- 138314958: integrin beta-PS-like isoform X1 [K05719]
- 138333063: cartilage oligomeric matrix protein-like [K04659]
- 138329470: toll-like receptor 2 [K10159]
- 138316339: toll-like receptor 4 [K10160]
- 138316356: toll-like receptor 4 [K10160]
- 138319821: toll-like receptor 4 [K10160]
- 138320602: toll-like receptor 4 [K10160]
- 138321157: toll-like receptor 4 isoform X1 [K10160]
- 138321159: toll-like receptor 4 isoform X1 [K10160]
- 138335228: toll-like receptor 4 isoform X1 [K10160]
- 138335229: toll-like receptor 3 [K10160]
- 138321099: macrophage mannose receptor 1-like isoform X1 [K06560]
- 138322438: perlucin-like protein isoform X1 [K06563]
- 138326926: C-type lectin domain family 17, member A-like [K06563]
- 138333658: uncharacterized protein [K13884]
- 138315905: lysosome membrane protein 2-like [K13885]
- 138315677: cytochrome b-245 light chain-like [K08009]
- 138325075: cytochrome b-245 heavy chain-like isoform X1 [K21421; EC 1.-.-.-]
- 138307533: ras-related C3 botulinum toxin substrate 1-like [K04392]
- 138318619: ras-like GTP-binding protein RhoL [K04392]
- 138318622: uncharacterized protein [K04392]
- 138320046: ras-like GTP-binding protein RhoL [K04392]
- 138323042: ras-related C3 botulinum toxin substrate 1 [K04392]
- 138308063: run domain Beclin-1-interacting and cysteine-rich domain-containing protein-like [K19330]
- 138322084: beclin-1-like [K08334]
- 138308009: UV radiation resistance-associated protein-like [K21249]
- 138315471: phosphoinositide 3-kinase regulatory subunit 4-like isoform X1 [K08333; EC 2.7.11.1]
- 138314970: gamma-aminobutyric acid receptor-associated protein [K08341]
- 138315898: gamma-aminobutyric acid receptor-associated protein-like 2 [K08341]
- 138315902: gamma-aminobutyric acid receptor-associated protein-like 2 isoform X1 [K08341]
- 138319040: microtubule-associated proteins 1A/1B light chain 3C-like [K10435]
- 138329117: LOW QUALITY PROTEIN: microtubule-associated proteins 1A/1B light chain 3A-like [K10435]
- 138308286: cysteine protease ATG4B-like isoform X1 [K08342; EC 3.4.22.-]
- 138323227: autophagy protein 5-like [K08339]
- 138323244: autophagy protein 5-like [K08339]
- 138323696: LOW QUALITY PROTEIN: autophagy protein 12-like [K08336]
- 138307277: autophagy-related protein 16-1-like [K17890]
- 138336001: ubiquitin-like modifier-activating enzyme ATG7 [K08337]
- 138307315: ubiquitin-like-conjugating enzyme ATG3 [K08343]
- 138305535: ras-related protein Rab-27A-like [K07885]
- 138323495: uncharacterized protein [K08515]
- 138327921: vesicle-associated membrane protein 7-like [K08515]
- 138331756: voltage-gated hydrogen channel 1-like [K22644]
- 138333593: voltage-gated hydrogen channel 1-like [K22644]
- 138333595: voltage-gated hydrogen channel 1-like [K22644]
- 138315641: bactericidal permeability-increasing protein-like [K25374]
- 138315944: bactericidal permeability-increasing protein-like [K25374]
- 138315945: bactericidal permeability-increasing protein-like [K25374]
- 138310465: CD63 antigen-like [K06497]
- 138321859: LOW QUALITY PROTEIN: CD63 antigen-like [K06497]
- 138305057: ficolin-2-like [K10104]
- 138305803: angiopoietin-related protein 7-like [K10104]
- 138305818: ficolin-2-like [K10104]
- 138305819: angiopoietin-related protein 7-like [K10104]
- 138305821: angiopoietin-related protein 7-like [K10104]
- 138305951: ficolin-1-like [K10104]
- 138306132: fibrinogen-like protein A [K10104]
- 138306300: ficolin-2-like [K10104]
- 138306522: ficolin-2-like [K10104]
- 138306648: fibrinogen-like protein A [K10104]
- 138306649: fibrinogen-like protein A isoform X1 [K10104]
- 138306938: angiopoietin-related protein 7-like [K10104]
- 138307537: angiopoietin-related protein 7-like [K10104]
- 138309617: ficolin-1-like [K10104]
- 138310048: microfibril-associated glycoprotein 4-like [K10104]
- 138310217: ryncolin-4-like [K10104]
- 138310357: microfibril-associated glycoprotein 4-like isoform X1 [K10104]
- 138310959: microfibril-associated glycoprotein 4-like [K10104]
- 138313757: ficolin-1-like [K10104]
- 138316426: ficolin-3-like [K10104]
- 138316546: ficolin-1-like [K10104]
- 138316928: ryncolin-1-like [K10104]
- 138316930: ryncolin-1-like [K10104]
- 138319719: ficolin-1-like [K10104]
- 138332624: microfibril-associated glycoprotein 4-like [K10104]
- 138332832: ficolin-2-like [K10104]
- 138333890: ficolin-3-like [K10104]
- 138333998: microfibril-associated glycoprotein 4-like [K10104]
- 138334023: ficolin-3-like [K10104]
- 138334222: ryncolin-1-like [K10104]
- 138335697: ficolin-1-A-like [K10104]
- 138305466: aminopeptidase N-like [K11140; EC 3.4.11.2]
- 138305875: aminopeptidase N-like [K11140; EC 3.4.11.2]
- 138328327: aminopeptidase N-like [K11140; EC 3.4.11.2]
- 138334628: aminopeptidase Ey-like [K11140; EC 3.4.11.2]
- 138309108: alkaline phosphatase-like [K01077; EC 3.1.3.1]
- 138309278: alkaline phosphatase, tissue-nonspecific isozyme-like [K01077; EC 3.1.3.1]
- 138309475: alkaline phosphatase-like [K01077; EC 3.1.3.1]
- 138316968: alkaline phosphatase-like [K01077; EC 3.1.3.1]
- 138317990: alkaline phosphatase-like isoform X1 [K01077; EC 3.1.3.1]
- 138318004: alkaline phosphatase-like [K01077; EC 3.1.3.1]
- 138320306: alkaline phosphatase, tissue-nonspecific isozyme-like [K01077; EC 3.1.3.1]
- 138333256: alkaline phosphatase-like [K01077; EC 3.1.3.1]
- 138333258: alkaline phosphatase, tissue-nonspecific isozyme-like [K01077; EC 3.1.3.1]
- 138333507: alkaline phosphatase-like [K01077; EC 3.1.3.1]
